AGORA2 Citrobacter koseri FDAARGOS 164: Cholesterol metabolism
Organism: Citrobacter koseri FDAARGOS 164
4 reactions and 3 genes.

- Dimethylallyl diphosphate + Isopentenyl diphosphate → Geranyl diphosphate + Diphosphate in the cytosol. Dimethylallyltranstransferase (EC 2.5.1.1), encoded by unknown gene and Citrobacter_koseri_FDAARGOS_164__.RAST.CDS.1109 and unknown gene and Citrobacter_koseri_FDAARGOS_164__.RAST.CDS.2845.
- Geranyl diphosphate + Isopentenyl diphosphate → Farnesyl diphosphate + Diphosphate in the cytosol. Geranyltranstransferase (EC 2.5.1.10), encoded by Citrobacter_koseri_FDAARGOS_164__.RAST.CDS.2845 and unknown gene and Citrobacter_koseri_FDAARGOS_164__.RAST.CDS.1109 and unknown gene.
- Farnesyl diphosphate + Isopentenyl diphosphate → 2-trans,6-trans,10-trans-geranylgeranyl diphosphate(3-) + Diphosphate in the cytosol. Farnesyltranstransferase (EC 2.5.1.29), encoded by Citrobacter_koseri_FDAARGOS_164__.RAST.CDS.1109.
- Farnesyl diphosphate + Isopentenyl diphosphate → Diphosphate + trans,trans,cis-Geranylgeranyl diphosphate in the cytosol. Farnesyltranstransferase (Trans, Trans, Cis-Geranylgeranyl Diphosphate-Generating) (EC 2.5.1.-), encoded by Citrobacter_koseri_FDAARGOS_164__.RAST.CDS.2566.

Genes: Citrobacter_koseri_FDAARGOS_164__.RAST.CDS.1109, Citrobacter_koseri_FDAARGOS_164__.RAST.CDS.2845, Citrobacter_koseri_FDAARGOS_164__.RAST.CDS.2566